Organism: Virgibacillus chiguensis. Proteins placed by automatic annotation (unreviewed entries).

Sub-pathway: S-adenosylmethioninamine from S-adenosyl-L-methionine
Step 1 of 1: adenosylmethionine decarboxylase (EC 4.1.1.50). Genes: speH (SAMN05421807_11184, A0A1M5V2V0)
  S-adenosyl-L-methionine + H(+) = S-adenosyl 3-(methylsulfanyl)propylamine + CO2 [RHEA:15981]

Pathway: S-adenosylmethioninamine biosynthesis (amine and polyamine biosynthesis) in Virgibacillus chiguensis.
